TCA cycle variation III (eukaryotic)

Organism: Zea mays
Source: MaizeCyc Gramene table (computationally predicted pathway/genome database)
The source copy stores no step order; order and directions below are inferred from shared metabolites.

Reaction steps:
1. succinyl-CoA + ADP + phosphate <=> succinate + coenzyme A + ATP (EC 6.2.1.5; SUCCCOASYN-RXN)
   enzyme: succinate-CoA ligase (ADP-forming), encoded by GBWI-54923, GBWI-52402, GBWI-74149
   enzyme: Succinate--CoA ligase (GDP-forming), encoded by GBWI-67689, GBWI-60280, GBWI-81083
2. a ubiquinone + succinate [in] => a ubiquinol + fumarate [in] (EC 1.3.5.1; SUCCINATE-DEHYDROGENASE-UBIQUINONE-RXN; location: inner membrane (sensu Gram-negative Bacteria))
   enzyme: Succinate dehydrogenase (ubiquinone), encoded by GBWI-61011, GBWI-61073, GBWI-51436, GBWI-80338, GBWI-64905, GBWI-87066, GBWI-50007, GBWI-54704, GBWI-69680, GBWI-59066, GBWI-83763, GBWI-83809, GBWI-82057, GBWI-57885, GBWI-69714, GBWI-63631
3. fumarate + H2O <=> (S)-malate (EC 4.2.1.2; FUMHYDR-RXN)
   enzyme: Fumarate hydratase, encoded by GBWI-68983, GBWI-83630
4. (S)-malate + NAD+ <=> oxaloacetate + NADH + H+ (EC 1.1.1.37; MALATE-DEH-RXN)
   enzyme: Malate dehydrogenase, encoded by GBWI-60550, GBWI-58343, GBWI-70258, GBWI-74460, GBWI-85968, GBWI-78096, GBWI-61799, GBWI-86354
   enzyme: L-lactate dehydrogenase, encoded by GBWI-64126, GBWI-87607, GBWI-76711
5. acetyl-CoA + H2O + oxaloacetate => citrate + coenzyme A + H+ (EC 2.3.3.3, 2.3.3.16, 2.3.3.1; CITSYN-RXN)
   enzyme: Citrate (Si)-synthase, encoded by GBWI-72676, GBWI-66942, GBWI-72677, GBWI-66644
6. citrate <=> cis-aconitate + H2O (EC 4.2.1.3; ACONITATEDEHYDR-RXN)
   enzyme: Aconitate hydratase, encoded by GBWI-79521, GBWI-69499, GBWI-49704, GBWI-53940, GBWI-85984, GBWI-82418, GBWI-61246
7. cis-aconitate + H2O <=> D-threo-isocitrate (EC 4.2.1.3; ACONITATEHYDR-RXN)
   enzyme: Aconitate hydratase, encoded by GBWI-79521, GBWI-69499, GBWI-49704, GBWI-53940, GBWI-85984, GBWI-82418, GBWI-61246
8. NAD+ + D-threo-isocitrate => 2-oxoglutarate + NADH + CO2 (EC 1.1.1.286, 1.1.1.41; ISOCITRATE-DEHYDROGENASE-NAD+-RXN)
   enzyme: Isocitrate dehydrogenase (NAD(+)), encoded by GBWI-50254, GBWI-54236, GBWI-74038, GBWI-83363, GBWI-67552, GBWI-51351, GBWI-70626

Genes (53): GBWI-54923, GBWI-52402, GBWI-67689, GBWI-60280, GBWI-81083, GBWI-74149, GBWI-61011, GBWI-61073, GBWI-51436, GBWI-80338, GBWI-64905, GBWI-87066, GBWI-50007, GBWI-54704, GBWI-69680, GBWI-59066, GBWI-83763, GBWI-83809, GBWI-82057, GBWI-57885, GBWI-69714, GBWI-63631, GBWI-68983, GBWI-83630, GBWI-60550, GBWI-58343, GBWI-70258, GBWI-64126, GBWI-74460, GBWI-85968, GBWI-87607, GBWI-76711, GBWI-78096, GBWI-61799, GBWI-86354, GBWI-72676, GBWI-66942, GBWI-72677, GBWI-66644, GBWI-79521, GBWI-69499, GBWI-49704, GBWI-53940, GBWI-85984, GBWI-82418, GBWI-61246, GBWI-50254, GBWI-54236, GBWI-74038, GBWI-83363, GBWI-67552, GBWI-51351, GBWI-70626

Identifier: PWY-5690
Synonyms: TCA cycle -- aerobic respiration; tricarboxylic acid cycle; citric acid cycle; Szent-Gyorgyi-Krebs cycle; Krebs cycle
Pathway class: TCA cycle
Evidence in the reference record: computational

Summary (from the reference record of this pathway):
One of the main differences between the eukaryotic TCA cycle (described in this pathway) and the prokaryotic TCA cycle I (prokaryotic) is that the later contains an alternative route between (S)-malate and oxaloacetate, catalyzed by the enzyme malate:quinone oxidoreductase (EC 1.1.99.16). That enzyme is found in some bacteria, but is absence from most eukaryotes, in which the reaction is catalyzed only by the mitochondrial malate dehydrogenase (EC 1.1.1.37). Another difference concerns the enzyme isocitrate dehydrogenase. Prokaryotes possess only an isocitrate dehydrogenase (NADP-dependent) form, which supports both respiration via the TCA cycle and glutamate biosynthesis for anabolic reactions. Eukaryotes, on the other hand, have two types of the enzyme - NADP-dependent forms (EC 1.1.1.42) and NAD-dependent forms (EC 1.1.1.41). It has been shown that the NADP-dependent enzymes are involved primarily in glutamate biosynthesis, while the NAD-dependent enzymes are involved in respiration [PMID 2198251].
